Organism: Novosphingobium aerophilum. Proteins placed by automatic annotation (unreviewed entries).

Sub-pathway: dimethylallyl diphosphate from (2E)-4-hydroxy-3-methylbutenyl diphosphate
Step 1 of 1: 4-hydroxy-3-methylbut-2-enyl diphosphate reductase (EC 1.17.7.4). Genes: ispH (H7F49_04455, A0A7X1KB53)
  isopentenyl diphosphate + 2 oxidized [2Fe-2S]-[ferredoxin] + H2O = (2E)-4-hydroxy-3-methylbut-2-enyl diphosphate + 2 reduced [2Fe-2S]-[ferredoxin] + 2 H(+) [RHEA:24488]
  dimethylallyl diphosphate + 2 oxidized [2Fe-2S]-[ferredoxin] + H2O = (2E)-4-hydroxy-3-methylbut-2-enyl diphosphate + 2 reduced [2Fe-2S]-[ferredoxin] + 2 H(+) [RHEA:24825]

Pathway: dimethylallyl diphosphate biosynthesis (isoprenoid biosynthesis) in Novosphingobium aerophilum.
